CDP-diacylglycerol biosynthesis II

Organism: Zea mays P39
Source: MaizeGDB_E2P2_P39 E2P2 pathway table (computationally predicted pathway/genome database)

Reaction steps:
1. glycerone phosphate + NAD(P)H + H+ => sn-glycerol 3-phosphate + NAD(P)+ (EC 1.1.1.94; GLYC3PDEHYDROGBIOSYN-RXN)
   no enzyme is linked to this step in the database
2. an acyl-[acyl-carrier protein] + sn-glycerol 3-phosphate => a 2-lysophosphatidate + a soluble [acyl-carrier protein] (EC 2.3.1.15; RXN-10462)
   enzyme: glycerol-3-phosphate 1-O-acyltransferase, encoded by Zm00040ab005580, Zm00040ab026330, Zm00040ab051130, Zm00040ab059920, Zm00040ab067030, Zm00040ab123580, Zm00040ab135720, Zm00040ab146700, Zm00040ab157600, Zm00040ab169530, Zm00040ab184640, Zm00040ab239710, Zm00040ab308460, Zm00040ab344120, Zm00040ab370230, Zm00040ab374140, Zm00040ab382420, Zm00040ab421190
3. a 2-lysophosphatidate + an acyl-[acyl-carrier protein] => a phosphatidate + a soluble [acyl-carrier protein] (EC 2.3.1.51; 1-ACYLGLYCEROL-3-P-ACYLTRANSFER-RXN)
   enzyme: 1-acylglycerol-3-phosphate O-acyltransferase, encoded by Zm00040ab110100, Zm00040ab122830, Zm00040ab161560, Zm00040ab177010, Zm00040ab235550, Zm00040ab310790
4. CTP + a phosphatidate + H+ => a CDP-diacylglycerol + diphosphate (EC 2.7.7.41; CDPDIGLYSYN-RXN)
   enzyme: phosphatidate cytidylyltransferase, encoded by Zm00040ab104910, Zm00040ab107180, Zm00040ab162840, Zm00040ab215430, Zm00040ab223000, Zm00040ab246050, Zm00040ab394370

Genes (31): Zm00040ab005580, Zm00040ab026330, Zm00040ab051130, Zm00040ab059920, Zm00040ab067030, Zm00040ab123580, Zm00040ab135720, Zm00040ab146700, Zm00040ab157600, Zm00040ab169530, Zm00040ab184640, Zm00040ab239710, Zm00040ab308460, Zm00040ab344120, Zm00040ab370230, Zm00040ab374140, Zm00040ab382420, Zm00040ab421190, Zm00040ab110100, Zm00040ab122830, Zm00040ab161560, Zm00040ab177010, Zm00040ab235550, Zm00040ab310790, Zm00040ab104910, Zm00040ab107180, Zm00040ab162840, Zm00040ab215430, Zm00040ab223000, Zm00040ab246050, Zm00040ab394370

Identifier: PWY0-1319
Pathway class: CDP-diacylglycerol Biosynthesis
Part of: phosphatidylglycerol biosynthesis I (plastidic)
Linked pathways: glycerone phosphate -> glycolysis I (from glucose 6-phosphate); a CDP-diacylglycerol -> cardiolipin biosynthesis I -> phosphatidylserine and phosphatidylethanolamine biosynthesis I
Evidence in the reference record: experimental

Summary (from the reference record of this pathway):
This pathway occurs in the plastid. It supplies CDP-diacylglycerol for phosphatidylglycerol biosynthesis. Plastid envelop and thylakoid membranes are predominated by glycolipids. Phosphatidylglycerol is the the only phospholipid found in chloroplast thylakoids, and is critical for the structural and functional integrity of the thylakoid membranes. Note that this pathway is different from CDP-diacylglycerol biosynthesis I. For the two acyl transfer reactions, the acyl donors are acyl-ACP, not acyl-CoA. In this pathway, phosphatidylglycerol is assembled de novo from the newly synthesized fatty acids (acyl-ACPs) within the plastid. It is also referred as the prokaryotic pathway. In Arabidopsis, this pathway accounts for about 85% of phosphatidylglycerol in the plastid.
